Polypeptide chain elongation in Hansenula anomala

Class: Protein biosynthesis. Proteins placed by automatic annotation (unreviewed entries).

Member. Genes: WICANDRAFT_34195 (A0A1E3NZW4)
  ATP + H2O = ADP + phosphate + H(+) [RHEA:13065]
Other members. Genes: MEF1 (WICANDRAFT_102286, A0A1E3NVW2)
